Steroid degradation - Providencia lanzhouensis
KEGG pathway plaz00984
Organism: Providencia lanzhouensis (Prokaryotes > Bacteria > Enterobacteria > Providencia)
The steps and any description are KEGG's general ones. This genome's genes are matched to them by orthology.
Class: Metabolism > Xenobiotics biodegradation and metabolism

Reactions
- 3-[(3aS,4S,5R,7aS)-5-Hydroxy-7a-methyl-1-oxooctahydro-1H-inden-4-yl]-3-oxopropanoyl-CoA => Acetyl-CoA + (3aS,4S,5R,7aS)-5-Hydroxy-7a-methyl-1-oxooctahydro-1H-indene-4-carboxyl-CoA. 3-[(3aS,4S,5R,7aS)-5-Hydroxy-7a-methyl-1-oxooctahydro-1H-inden-4-yl]-3-oxopropanoyl-CoA + CoA <=> (3aS,4S,5R,7aS)-5-Hydroxy-7a-methyl-1-oxooctahydro-1H-indene-4-carboxyl-CoA + Acetyl-CoA (R13479, EC 2.3.1.16). Catalysed by acetyl-CoA acyltransferase: fadA (ACIH2S_02745), fadI (ACIH2S_12435).
- 9-Carboxy-6-methyl-3,7-dioxononanoyl-CoA => Acetyl-CoA + 7-Carboxy-4-methyl-5-oxoheptanoyl-CoA. 9-Carboxy-6-methyl-3,7-dioxononanoyl-CoA + CoA <=> 7-Carboxy-4-methyl-5-oxoheptanoyl-CoA + Acetyl-CoA (R13483, EC 2.3.1.16). Catalysed by acetyl-CoA acyltransferase: fadA, fadI.
- 3,24-Dioxocholest-4-en-26-oyl-CoA => Propanoyl-CoA + 3-Oxochol-4-en-24-oyl-CoA. 3,24-Dioxocholest-4-en-26-oyl-CoA + CoA <=> 3-Oxochol-4-en-24-oyl-CoA + Propanoyl-CoA (R13467, EC 2.3.1.16). Catalysed by acetyl-CoA acyltransferase: fadA, fadI.
- 3,22-Dioxochol-4-en-24-oyl-CoA => Acetyl-CoA + 3-Oxopregnene-20-carboxyl-CoA. 3,22-Dioxochol-4-en-24-oyl-CoA + CoA <=> 3-Oxopregnene-20-carboxyl-CoA + Acetyl-CoA (R13471, EC 2.3.1.16). Catalysed by acetyl-CoA acyltransferase: fadA, fadI.
